D-ribose degradation in Sporothrix schenckii ATCC 58251

Class: Carbohydrate metabolism. Proteins placed by automatic annotation (unreviewed entries).

Sub-pathway: D-ribose 5-phosphate from beta-D-ribopyranose
Step 2 of 2: ribokinase (EC 2.7.1.15). Genes: HMPREF1624_03219 (U7PYP8), HMPREF1624_02096 (U7PZ27)
  D-ribose + ATP = D-ribose 5-phosphate + ADP + H(+) [RHEA:13697]
